Organism: Sinocyclocheilus rhinocerous. Proteins placed by automatic annotation (unreviewed entries).

Other members. Genes: pias4b (A0A673GM24), ENSSRHG00000016155.1 (A0A673HXU6), pias4a (A0A673IST1), LOC107723429 (A0A673JDN5), LOC107719641 (A0A673JJR1), LOC107707412 (A0A673JRZ1), LOC107746809 (A0A673K0X5), LOC107755018 (A0A673KCL8), nsmce2 (A0A673KJB1), LOC107708639 (A0A673KJF9), pias1a (A0A673L119), LOC107714055 (A0A673L6V9), pias1b (A0A673LFX8), LOC107708217 (A0A673MU32)

Pathway: protein sumoylation (protein modification) in Sinocyclocheilus rhinocerous.
